Organism: Streptomyces collinus Tu 365. Proteins placed by automatic annotation (unreviewed entries).

Sub-pathway: L-alanine and anthranilate from L-kynurenine
Step 1 of 1: kynureninase (EC 3.7.1.3). Genes: kynU (B446_20060, S5V6M1)
  L-kynurenine + H2O = anthranilate + L-alanine + H(+) [RHEA:16813]
  3-hydroxy-L-kynurenine + H2O = 3-hydroxyanthranilate + L-alanine + H(+) [RHEA:25143]

Pathway: L-kynurenine degradation (amino-acid degradation) in Streptomyces collinus Tu 365.
